L-tryptophan degradation via kynurenine pathway in Pseudoalteromonas piratica

Class: Amino-acid degradation. Proteins placed by automatic annotation (unreviewed entries).

Sub-pathway: L-kynurenine from L-tryptophan
Step 1 of 2: tryptophan 2,3-dioxygenase (EC 1.13.11.11). Genes: kynA (OM33_19070, A0A0A7EMK0)
  L-tryptophan + O2 = N-formyl-L-kynurenine [RHEA:24536]
